Protein sumoylation in Monodon monoceros

Class: Protein modification. Proteins placed by automatic annotation (unreviewed entries).

Other members. Genes: PIAS2 (A0A8C6AHR4), PIAS3 (A0A8C6AIL5), PIAS4 (A0A8C6ANW2), UBA2 (A0A8C6APC1), PIAS1 (A0A8C6B5G6), NSMCE2 (A0A8C6B7V6)
